# Aminoacyl-tRNA biosynthesis - Subdoligranulum variabile
KEGG pathway svj00970
Organism: Subdoligranulum variabile (Prokaryotes > Bacteria > Clostridia > Subdoligranulum)
Projected from a reference pathway through KEGG orthologs, so not all of it need apply to this organism.
Class: Genetic Information Processing > Translation

Reactions
  L-Tyrosine => L-Tyrosyl-tRNA(Tyr). ATP + L-Tyrosine + tRNA(Tyr) <=> AMP + Diphosphate + L-Tyrosyl-tRNA(Tyr) (R02918, EC 6.1.1.1). Catalysed by tyrosyl-tRNA synthetase: tyrS (NQ490_14710).
  L-Alanine => L-Alanyl-tRNA. ATP + L-Alanine + tRNA(Ala) <=> AMP + Diphosphate + L-Alanyl-tRNA (R03038, EC 6.1.1.7). Catalysed by alanyl-tRNA synthetase: alaS (NQ490_15010).
  L-Arginine => L-Arginyl-tRNA(Arg). ATP + L-Arginine + tRNA(Arg) <=> AMP + Diphosphate + L-Arginyl-tRNA(Arg) (R03646, EC 6.1.1.19). Catalysed by arginyl-tRNA synthetase: argS (NQ490_05070).
  L-Asparagine => L-Asparaginyl-tRNA(Asn). ATP + L-Asparagine + tRNA(Asn) <=> AMP + Diphosphate + L-Asparaginyl-tRNA(Asn) (R03648, EC 6.1.1.22). Catalysed by asparaginyl-tRNA synthetase: asnS (NQ490_13130).
  L-Cysteine => L-Cysteinyl-tRNA(Cys). ATP + L-Cysteine + tRNA(Cys) <=> AMP + Diphosphate + L-Cysteinyl-tRNA(Cys) (R03650, EC 6.1.1.16). Catalysed by cysteinyl-tRNA synthetase: cysS (NQ490_03875).
  L-Glutamine => Glutaminyl-tRNA. ATP + L-Glutamine + tRNA(Gln) <=> AMP + Diphosphate + Glutaminyl-tRNA (R03652, EC 6.1.1.18). Catalysed by glutaminyl-tRNA synthetase: NQ490_02045.
  Glycine => Glycyl-tRNA(Gly). ATP + Glycine + tRNA(Gly) <=> AMP + Diphosphate + Glycyl-tRNA(Gly) (R03654, EC 6.1.1.14). Catalysed by glycyl-tRNA synthetase: NQ490_13380.
  L-Isoleucine => L-Isoleucyl-tRNA(Ile). ATP + L-Isoleucine + tRNA(Ile) <=> AMP + Diphosphate + L-Isoleucyl-tRNA(Ile) (R03656, EC 6.1.1.5). Catalysed by isoleucyl-tRNA synthetase: ileS (NQ490_14340).
  L-Leucine => L-Leucyl-tRNA. ATP + L-Leucine + tRNA(Leu) <=> AMP + Diphosphate + L-Leucyl-tRNA (R03657, EC 6.1.1.4). Catalysed by leucyl-tRNA synthetase: leuS (NQ490_04955).
  L-Lysine => L-Lysyl-tRNA. ATP + L-Lysine + tRNA(Lys) <=> AMP + Diphosphate + L-Lysyl-tRNA (R03658, EC 6.1.1.6). Catalysed by lysyl-tRNA synthetase, class II: lysS (NQ490_03200).
  L-Methionine => L-Methionyl-tRNA. ATP + L-Methionine + tRNA(Met) <=> AMP + Diphosphate + L-Methionyl-tRNA (R03659, EC 6.1.1.10). Catalysed by methionyl-tRNA synthetase: metG (NQ490_05095).
  L-Methionyl-tRNA + 10-Formyltetrahydrofolate <=> Tetrahydrofolate + N-Formylmethionyl-tRNA (R03940, EC 2.1.2.9). Catalysed by methionyl-tRNA formyltransferase: fmt (NQ490_00460).
  L-Phenylalanine => L-Phenylalanyl-tRNA(Phe). ATP + L-Phenylalanine + tRNA(Phe) <=> AMP + Diphosphate + L-Phenylalanyl-tRNA(Phe) (R03660, EC 6.1.1.20). Catalysed by phenylalanyl-tRNA synthetase alpha chain: pheS (NQ490_13025).
  L-Proline => L-Prolyl-tRNA(Pro). ATP + L-Proline + tRNA(Pro) <=> AMP + Diphosphate + L-Prolyl-tRNA(Pro) (R03661, EC 6.1.1.15). Catalysed by prolyl-tRNA synthetase: proS (NQ490_03530).
  L-Serine => L-Seryl-tRNA(Ser). ATP + L-Serine + tRNA(Ser) <=> AMP + Diphosphate + L-Seryl-tRNA(Ser) (R03662, EC 6.1.1.11). Catalysed by seryl-tRNA synthetase: serS (NQ490_07065).
  L-Threonine => L-Threonyl-tRNA(Thr). ATP + L-Threonine + tRNA(Thr) <=> AMP + Diphosphate + L-Threonyl-tRNA(Thr) (R03663, EC 6.1.1.3). Catalysed by threonyl-tRNA synthetase: thrS (NQ490_03750).
  L-Tryptophan => L-Tryptophanyl-tRNA(Trp). ATP + L-Tryptophan + tRNA(Trp) <=> AMP + Diphosphate + L-Tryptophanyl-tRNA(Trp) (R03664, EC 6.1.1.2). Catalysed by tryptophanyl-tRNA synthetase: trpS (NQ490_03210).
  L-Valine => L-Valyl-tRNA(Val). ATP + L-Valine + tRNA(Val) <=> AMP + Diphosphate + L-Valyl-tRNA(Val) (R03665, EC 6.1.1.9). Catalysed by valyl-tRNA synthetase: NQ490_12760.
  L-Aspartate => L-Aspartyl-tRNA(Asp). tRNA(Asp) + L-Aspartate + ATP <=> L-Aspartyl-tRNA(Asp) + Diphosphate + AMP (R05577, EC 6.1.1.12). Catalysed by aspartyl-tRNA synthetase: aspS (NQ490_11870).
  L-Glutamate => L-Glutamyl-tRNA(Glu). tRNA(Glu) + L-Glutamate + ATP <=> L-Glutamyl-tRNA(Glu) + Diphosphate + AMP (R05578, EC 6.1.1.17). Catalysed by glutamyl-tRNA synthetase: gluQRS (NQ490_07515), gltX (NQ490_08705).
  L-Serine => L-Seryl-tRNA(Sec). ATP + L-Serine + tRNA(Sec) <=> AMP + Diphosphate + L-Seryl-tRNA(Sec) (R08218, EC 6.1.1.11). Catalysed by seryl-tRNA synthetase: serS.

Other genes on the map
  NQ490_00260: tRNA-Ala [K14218]
  NQ490_02105: tRNA-Ala [K14218]
  NQ490_05775: tRNA-Ala [K14218]
  NQ490_07560: tRNA-Ala [K14218]
  NQ490_12795: tRNA-Ala [K14218]
  NQ490_13655: tRNA-Ala [K14218]
  NQ490_14595: tRNA-Ala [K14218]
  NQ490_01110: tRNA-Arg [K14219]
  NQ490_07010: tRNA-Arg [K14219]
  NQ490_08460: tRNA-Arg [K14219]
  NQ490_10455: tRNA-Arg [K14219]
  NQ490_04545: tRNA-Asn [K14220]
  NQ490_14195: tRNA-Asp [K14221]
  NQ490_14845: tRNA-Asp [K14221]
  NQ490_14830: tRNA-Cys [K14222]
  NQ490_10465: tRNA-Gln [K14223]
  NQ490_13495: tRNA-Gln [K14223]
  NQ490_07075: tRNA-Glu [K14224]
  NQ490_12815: tRNA-Glu [K14224]
  NQ490_01340: tRNA-Gly [K14225]
  NQ490_13920: tRNA-Gly [K14225]
  NQ490_14835: tRNA-Gly [K14225]
  NQ490_14855: tRNA-Gly [K14225]
  NQ490_10460: tRNA-His [K14226]
  NQ490_00255: tRNA-Ile [K14227]
  NQ490_05770: tRNA-Ile [K14227]
  NQ490_07565: tRNA-Ile [K14227]
  NQ490_12800: tRNA-Ile [K14227]
  NQ490_01120: tRNA-Leu [K14228]
  NQ490_02345: tRNA-Leu [K14228]
  NQ490_11130: tRNA-Leu [K14228]
  NQ490_13580: tRNA-Leu [K14228]
  NQ490_13740: tRNA-Leu [K14228]
  NQ490_14965: tRNA-Leu [K14228]
  NQ490_00240: tRNA-Lys [K14229]
  NQ490_05755: tRNA-Lys [K14229]
  NQ490_07580: tRNA-Lys [K14229]
  NQ490_11865: tRNA-Lys [K14229]
  NQ490_07070: tRNA-Met [K14230]
  NQ490_07350: tRNA-Ile [K14230]
  NQ490_08775: tRNA-Met [K14230]
  NQ490_14840: tRNA-Phe [K14231]
  NQ490_00275: tRNA-Pro [K14232]
  NQ490_05245: tRNA-Pro [K14232]
  NQ490_13500: tRNA-Pro [K14232]
  NQ490_02205: tRNA-Ser [K14233]
  NQ490_02210: tRNA-Ser [K14233]
  NQ490_08040: tRNA-Ser [K14233]
  NQ490_13725: tRNA-Ser [K14233]
  NQ490_01570: tRNA-Thr [K14234]
  NQ490_14200: tRNA-Thr [K14234]
  NQ490_15165: tRNA-Thr [K14234]
  NQ490_14205: tRNA-Trp [K14235]
  NQ490_01070: tRNA-Tyr [K14236]
  NQ490_02340: tRNA-Tyr [K14236]
  NQ490_02145: tRNA-Val [K14237]
  NQ490_04150: tRNA-Val [K14237]
  NQ490_14850: tRNA-Val [K14237]
